One subsystem of Path2Models BMID000000141965, a genome-scale metabolic model of Acidiphilium cryptum (strain JF-5): 13 reactions and 18 genes.
The model assigns no subsystems; reactions are grouped by the KEGG pathway of their KEGG reaction, so a group may be only a fragment of its pathway. Arrows are two-way because the pipeline did not curate directions.

1. ATP:FMN adenylyltransferase, EC 2.7.7.2
   H(+) + ATP + flavin mononucleotide <-> diphosphate(3-) + FAD  (intracellular)
   Genes: Acry_0583 or MetaCyc_GHET_590_MONOMER

2. GTP 7,8-8,9-dihydrolase (diphosphate-forming), EC 3.5.4.25
   3 H2O + GTP <-> 2 H(+) + diphosphate(3-) + formate + 2,5-diamino-4-hydroxy-6-(5-phosphonatoribosylamino)pyrimidine(3-)  (intracellular)
   Genes: Acry_2119 or Acry_2815 or MetaCyc_GHET_2867_MONOMER

3. 2,5-Diamino-6-hydroxy-4-(5-phosphoribosylamino)-pyrimidine 2-aminohydrolase, EC 3.5.4.26
   H(+) + H2O + 2,5-diamino-4-hydroxy-6-(5-phosphonatoribosylamino)pyrimidine(3-) <-> NH4(+) + 5-amino-6-(5-phospho-D-ribosylamino)uracil  (intracellular)
   Genes: Acry_2121 or MetaCyc_GHET_2158_MONOMER

4. 5-amino-6-(5-phosphoribitylamino)uracil:NADP+ 1'-oxidoreductase, EC 1.1.1.193
   H(+) + 5-amino-6-(5-phospho-D-ribosylamino)uracil + NADPH <-> 5-amino-6-(5-phospho-D-ribitylamino)uracil + NADP(+)  (intracellular)
   Genes: Acry_2121 or MetaCyc_GHET_2158_MONOMER

5. R07280, EC 3.1.3.-
   5-amino-6-(D-ribitylamino)uracil + phosphate <-> 5-amino-6-(5-phospho-D-ribitylamino)uracil + H2O  (intracellular)

6. FMNH2:NADP+ oxidoreductase, EC 1.5.1.-, 1.5.1.29, 1.5.1.38, 1.5.1.39
   2 H(+) + flavin mononucleotide + NADPH <-> FMNH2 + NADP(+)  (intracellular)
   Genes: MetaCyc_GHET_1090_MONOMER or MetaCyc_GHET_2880_MONOMER

7. FMNH2:NAD+ oxidoreductase, EC 1.5.1.-, 1.5.1.29, 1.5.1.39, 1.5.1.41, 1.5.1.42
   2 H(+) + NADH(2-) + flavin mononucleotide <-> FMNH2 + NAD(+)  (intracellular)
   Genes: MetaCyc_GHET_1015_MONOMER or MetaCyc_GHET_1760_MONOMER or MetaCyc_GHET_2934_MONOMER

8. D-ribulose 5-phosphate formate-lyase (L-3,4-dihydroxybutan-2-one 4-phosphate-forming), EC 4.1.99.12
   H(+) + 1-deoxy-L-glycero-tetrulose 4-phosphate + formate <-> D-ribulose 5-phosphate(2-)  (intracellular)
   Genes: Acry_2119 or MetaCyc_GHET_2156_MONOMER

9. riboflavin-5-phosphate phosphohydrolase (acid optimum), EC 3.1.3.-, 3.1.3.2
   H2O + flavin mononucleotide <-> riboflavin + phosphate  (intracellular)
   Genes: Acry_2003

10. ATP:riboflavin 5'-phosphotransferase, EC 2.7.1.26
   H(+) + flavin mononucleotide + ADP <-> riboflavin + ATP  (intracellular)
   Genes: Acry_0583 or MetaCyc_GHET_590_MONOMER

11. 6,7-Dimethyl-8-(1-D-ribityl)lumazine:6,7-dimethyl-8-(1-D-ribityl)lumazine 2,3-butanediyltransferase, EC 2.5.1.9
   H(+) + riboflavin + 5-amino-6-(D-ribitylamino)uracil <-> H(+) + 2 6,7-dimethyl-8-(1-D-ribityl)lumazine  (intracellular)
   Genes: Acry_2120 or MetaCyc_GHET_2157_MONOMER

12. 5-amino-6-(D-ribitylamino)uracil butanedionetransferase, EC 2.5.1.78, 2.5.1.9
   H(+) + 6,7-dimethyl-8-(1-D-ribityl)lumazine + 2 H2O + phosphate <-> H(+) + 1-deoxy-L-glycero-tetrulose 4-phosphate + 5-amino-6-(D-ribitylamino)uracil  (intracellular)
   Genes: Acry_2118 or MetaCyc_GHET_2155_MONOMER

13. CTP:riboflavin 5'-phosphotransferase, EC 2.7.1.161
   H(+) + CDP + flavin mononucleotide <-> riboflavin + CTP(3-)  (intracellular)
   Genes: Acry_0583

Subsystem: Riboflavin metabolism